L-lysine biosynthesis via DAP pathway in Algoriphagus locisalis

Class: Amino-acid biosynthesis. Proteins placed by automatic annotation (unreviewed entries).

Sub-pathway: (S)-tetrahydrodipicolinate from L-aspartate
Step 1 of 4: aspartate kinase (EC 2.7.2.4). Genes: SAMN04489724_1650 (A0A1I7A3F5), SAMN04489724_1962 (A0A1I7AH09)
  L-aspartate + ATP = 4-phospho-L-aspartate + ADP [RHEA:23776]
Step 1 of 4: aspartate kinase (EC 2.7.2.4); homoserine dehydrogenase (EC 1.1.1.3). Genes: SAMN04489724_1659 (A0A1I7A3Z4)
  L-aspartate + ATP = 4-phospho-L-aspartate + ADP [RHEA:23776]
  L-homoserine + NAD(+) = L-aspartate 4-semialdehyde + NADH + H(+) [RHEA:15757]
  L-homoserine + NADP(+) = L-aspartate 4-semialdehyde + NADPH + H(+) [RHEA:15761]
Step 2 of 4: aspartate-semialdehyde dehydrogenase (EC 1.2.1.11). Genes: asd (SAMN04489724_1805, A0A1I7AAL5)
  L-aspartate 4-semialdehyde + phosphate + NADP(+) = 4-phospho-L-aspartate + NADPH + H(+) [RHEA:24284]
Step 3 of 4: 4-hydroxy-tetrahydrodipicolinate synthase (EC 4.3.3.7). Genes: dapA (SAMN04489724_4446, A0A1I7DVC2)
  L-aspartate 4-semialdehyde + pyruvate = (2S,4S)-4-hydroxy-2,3,4,5-tetrahydrodipicolinate + H2O + H(+) [RHEA:34171]

Sub-pathway: DL-2,6-diaminopimelate from LL-2,6-diaminopimelate
Step 1 of 1: diaminopimelate epimerase (EC 5.1.1.7). Genes: dapF (SAMN04489724_3730, A0A1I7D7S4)
  (2S,6S)-2,6-diaminopimelate = meso-2,6-diaminopimelate [RHEA:15393]

Sub-pathway: L-lysine from DL-2,6-diaminopimelate
Step 1 of 1: diaminopimelate decarboxylase (EC 4.1.1.20). Genes: lysA (SAMN04489724_2187, A0A1I7ATC4)
  meso-2,6-diaminopimelate + H(+) = L-lysine + CO2 [RHEA:15101]
